Organism: Zea mays
Source: MapMan bin assignment (PLAZA 5.0)

Genes assigned to this bin (3):
- LOC100278613 (uncharacterized LOC100278613)
- LOC100275982 (uncharacterized LOC100275982)
- LOC100273327 (putative glycolipid transfer protein (GLTP) family protein)

MapMan bin: Lipid metabolism > sphingolipid biosynthesis > sphingosine transfer protein
Identifier: 5.4.7
Parent bin: Lipid metabolism > sphingolipid biosynthesis
